Pentose phosphate pathway in Chryseobacterium halperniae LMG 24401
Subsystem of EMBL GEMs Chryseobacterium halperniae LMG 24401, a genome-scale metabolic model of Chryseobacterium halperniae LMG 24401. It holds 11 reactions and 12 genes.
The model file names no subsystems; reactions are grouped by the subsystem or pathway that their identifiers have in BiGG, VMH, KEGG or MetaCyc, so a group may be only a fragment of its pathway.

reaction | equation | compartment | EC | gene rule | PMID
EDA: 2-dehydro-3-deoxy-phosphogluconate aldolase | 2-Dehydro-3-deoxy-D-gluconate 6-phosphate → Glyceraldehyde 3-phosphate + Pyruvate | cytosol | 4.1.2.55 | WP_034979655.1 | -
TALA: Transaldolase | Glyceraldehyde 3-phosphate + Sedoheptulose 7-phosphate ⇌ D-Erythrose 4-phosphate + D-Fructose 6-phosphate | cytosol | 2.2.1.2 | WP_034978232.1 | -
FBA3: Sedoheptulose 1,7-bisphosphate D-glyceraldehyde-3-phosphate-lyase | Sedoheptulose 1,7-bisphosphate ⇌ Dihydroxyacetone phosphate + D-Erythrose 4-phosphate | cytosol | 4.1.2.13 | WP_034973768.1 | -
TKT2: Transketolase | D-Erythrose 4-phosphate + D-Xylulose 5-phosphate ⇌ D-Fructose 6-phosphate + Glyceraldehyde 3-phosphate | cytosol | 2.2.1.1 | WP_034975743.1 and WP_034975746.1 | -
TKT1: Transketolase | Alpha-D-Ribose 5-phosphate + D-Xylulose 5-phosphate ⇌ Glyceraldehyde 3-phosphate + Sedoheptulose 7-phosphate | cytosol | 2.2.1.1 | WP_034975743.1 and WP_034975746.1 | -
PFK_3: Phosphofructokinase (s7p) | ATP + Sedoheptulose 7-phosphate → ADP + H+ + Sedoheptulose 1,7-bisphosphate | cytosol | 2.7.1.11 | WP_034975139.1 | -
G6PDH2r: Glucose 6-phosphate dehydrogenase | D-Glucose 6-phosphate + NADP+ ⇌ 6-phospho-D-glucono-1,5-lactone + H+ + NADPH | cytosol | 1.1.1.49 | WP_034978976.1 | -
PGL: 6-phosphogluconolactonase | 6-phospho-D-glucono-1,5-lactone + H2O → 6-Phospho-D-gluconate + H+ | cytosol | 3.1.1.31 | WP_034974556.1 or WP_034978737.1 | -
GND: Phosphogluconate dehydrogenase | 6-Phospho-D-gluconate + NADP+ → CO2 + NADPH + D-Ribulose 5-phosphate | cytosol | 1.1.1.44 | WP_034978735.1 | -
RPE: Ribulose 5-phosphate 3-epimerase | D-Ribulose 5-phosphate ⇌ D-Xylulose 5-phosphate | cytosol | 5.1.3.1 | WP_034978852.1 | -
RPI: Ribose-5-phosphate isomerase | Alpha-D-Ribose 5-phosphate ⇌ D-Ribulose 5-phosphate | cytosol | 5.3.1.6 | WP_034973637.1 | -